One subsystem of Lelliottia_amnigena_S3_bc3_testmultiplegenomes (TheMEMOLab/SalmonMicrobialGenomeAtlas_SMGA), a genome-scale metabolic model of Lelliottia amnigena: 8 reactions and 15 genes.
The model file names no subsystems; reactions are grouped by the subsystem or pathway that their identifiers have in BiGG, VMH, KEGG or MetaCyc, so a group may be only a fragment of its pathway.

1. glutathione NADP plus oxidoreductase, EC 1.6.4.2, 1.8.1.7
   Nicotinamide adenine dinucleotide phosphate + 2 Reduced glutathione <-> H+ + Nicotinamide adenine dinucleotide phosphate - reduced + Oxidized glutathione  (cytosol)
   Genes: Lelliottia_amnigena_S3_bc3__testmultiplegenomes.RAST.CDS.2240

2. glutathione hydrogen peroxide oxidoreductase, EC 1.11.1.9
   Hydrogen peroxide + 2 Reduced glutathione -> 2 H2O + Oxidized glutathione  (cytosol)
   Genes: Lelliottia_amnigena_S3_bc3__testmultiplegenomes.RAST.CDS.878 or Lelliottia_amnigena_S3_bc3__testmultiplegenomes.RAST.CDS.4398

3. glutathione gamma glutamylaminopeptidase, EC 2.3.2.2, 3.4.19.13
   H2O + Reduced glutathione <-> L-Glutamate + Cys Gly  (cytosol)
   Genes: Lelliottia_amnigena_S3_bc3__testmultiplegenomes.RAST.CDS.2183 or Lelliottia_amnigena_S3_bc3__testmultiplegenomes.RAST.CDS.3385

4. L cysteinylglycine dipeptidase, EC 3.4.11.1, 3.4.11.2, 3.4.11.23
   H2O + Cys Gly <-> Glycine + L-Cysteine  (cytosol)
   Genes: (Lelliottia_amnigena_S3_bc3__testmultiplegenomes.RAST.CDS.3330 or Lelliottia_amnigena_S3_bc3__testmultiplegenomes.RAST.CDS.4113) or Lelliottia_amnigena_S3_bc3__testmultiplegenomes.RAST.CDS.3937 or Lelliottia_amnigena_S3_bc3__testmultiplegenomes.RAST.CDS.4059 or (Lelliottia_amnigena_S3_bc3__testmultiplegenomes.RAST.CDS.1952 or Lelliottia_amnigena_S3_bc3__testmultiplegenomes.RAST.CDS.1177) or Lelliottia_amnigena_S3_bc3__testmultiplegenomes.RAST.CDS.3937 or Lelliottia_amnigena_S3_bc3__testmultiplegenomes.RAST.CDS.1218

5. L glutamate L cysteine gamma ligase ADP forming, EC 6.3.2.2
   ATP + L-Glutamate + L-Cysteine -> H+ + ADP + Phosphate + Gamma-L-Glutamyl-L-cysteine  (cytosol)
   Genes: Lelliottia_amnigena_S3_bc3__testmultiplegenomes.RAST.CDS.1429

6. gamma L glutamyl L cysteine glycine ligase ADP forming, EC 6.3.2.3
   ATP + Glycine + Gamma-L-Glutamyl-L-cysteine -> H+ + ADP + Phosphate + Reduced glutathione  (cytosol)
   Genes: Lelliottia_amnigena_S3_bc3__testmultiplegenomes.RAST.CDS.1639

7. gamma L glutamyl L cysteinyl glycine spermidine ligase ADP forming, EC 6.3.1.8, 6.3.1.9
   ATP + Reduced glutathione + Spermidine -> H+ + ADP + Phosphate + Glutathionylspermidine  (cytosol)
   Genes: Lelliottia_amnigena_S3_bc3__testmultiplegenomes.RAST.CDS.1714

8. gamma L glutamyl L cysteinyl glycine spermidine amidase, EC 3.5.1.-, 3.5.1.78
   H2O + Glutathionylspermidine <-> Reduced glutathione + Spermidine  (cytosol)
   Genes: Lelliottia_amnigena_S3_bc3__testmultiplegenomes.RAST.CDS.1714

Genes: Lelliottia_amnigena_S3_bc3__testmultiplegenomes.RAST.CDS.2240, Lelliottia_amnigena_S3_bc3__testmultiplegenomes.RAST.CDS.878, Lelliottia_amnigena_S3_bc3__testmultiplegenomes.RAST.CDS.4398, Lelliottia_amnigena_S3_bc3__testmultiplegenomes.RAST.CDS.2183, Lelliottia_amnigena_S3_bc3__testmultiplegenomes.RAST.CDS.3385, Lelliottia_amnigena_S3_bc3__testmultiplegenomes.RAST.CDS.1639, Lelliottia_amnigena_S3_bc3__testmultiplegenomes.RAST.CDS.1429, Lelliottia_amnigena_S3_bc3__testmultiplegenomes.RAST.CDS.3330, Lelliottia_amnigena_S3_bc3__testmultiplegenomes.RAST.CDS.4113, Lelliottia_amnigena_S3_bc3__testmultiplegenomes.RAST.CDS.3937, Lelliottia_amnigena_S3_bc3__testmultiplegenomes.RAST.CDS.4059, Lelliottia_amnigena_S3_bc3__testmultiplegenomes.RAST.CDS.1952, Lelliottia_amnigena_S3_bc3__testmultiplegenomes.RAST.CDS.1177, Lelliottia_amnigena_S3_bc3__testmultiplegenomes.RAST.CDS.1218, Lelliottia_amnigena_S3_bc3__testmultiplegenomes.RAST.CDS.1714

Subsystem: Glutathione metabolism